Disease: autosomal recessive centronuclear myopathy
Species: Mus musculus
Database: Rat Genome Database disease ontology annotations
Description: A centronuclear myopathy that has material basis in autosomal recessive inheritance.
Identifier: DOID:0111216
Synonyms: AR-CNM; centronuclear myopathy, recessive; myotubular myopathy, autosomal recessive
Parent terms: is a autosomal recessive disease; is a centronuclear myopathy; is a congenital structural myopathy
Child terms with annotated genes: centronuclear myopathy 2 (3); centronuclear myopathy 6 with fiber-type disproportion (1); centronuclear myopathy 5 (2)
Evidence codes: ISO sequence orthology

Genes annotated directly (3):
- Bin1 (bridging integrator 1): ISO from CTD; ISO from ClinVar PMID:18414213
- Flna (filamin, alpha): ISO from ClinVar PMID:25741868
- Speg (SPEG complex locus): ISO from CTD

Further genes annotated to more specific terms (3):
Capn3, Cyp1b1, Map3k20
